A KEGG organism pathway
Organism: Dokdonia sp. 4H-3-7-5 (Prokaryotes > Bacteria > Bacteroidota > Dokdonia)
Genes are placed on KEGG's reference pathway by orthology. The organism may not use every step.

Interactions and regulation (reference wiring, genes placed by orthology)
  Key: -> activation, -| inhibition, => induced expression, =| repressed expression, --- binding, -+- dissociation, ..> indirect effect, -/- lost interaction, ... state change.
  Lipopolysaccharide is linked to the complex of Krodi_2048 [wzt] + Krodi_2046 [wzm] (relation type not given)
  Lipoprotein is linked to the complex of Krodi_2675 [lolD] + Krodi_0671 [lolC_E_F]/Krodi_2216 [lolC_E_F] (relation type not given)
  Lipopolysaccharide is linked to the complex of Krodi_1207 [lptB]/Krodi_0385 [lptB] + Krodi_1796 [lptG] + Krodi_0212 [lptF] (relation type not given)
  Phospholipid is linked to the complex of Krodi_0569 [mlaF] + Krodi_0568 [mlaE] + Krodi_0077 [mlaD] (relation type not given)
  Zinc cation/Manganese/Fe2+ is linked to the complex of Krodi_1394 [troB] + Krodi_1397 [troD] + Krodi_1396 [troC] + Krodi_1393 [troA] (relation type not given)

Genes
  Krodi_0077: Mammalian cell entry related domain protein [K02067]
  Krodi_0568: protein of unknown function DUF140 [K02066]
  Krodi_0569: ABC transporter related protein [K02065]
  Krodi_1393: periplasmic solute binding protein [K11707]
  Krodi_1396: ABC-3 protein [K11708]
  Krodi_1397: ABC-3 protein [K11709]
  Krodi_1394: ABC transporter related protein [K11710; EC 7.2.2.5]
  Krodi_2046: ABC-2 type transporter [K09690]
  Krodi_2048: ABC transporter related protein [K09691; EC 7.5.2.14]
  Krodi_0671: protein of unknown function DUF214 [K09808]
  Krodi_2216: protein of unknown function DUF214 [K09808]
  Krodi_2675: ABC transporter related protein [K09810; EC 7.6.2.-]
  Krodi_0212: permease YjgP/YjgQ family protein [K07091]
  Krodi_1796: permease YjgP/YjgQ family protein [K11720]
  Krodi_1207: ABC transporter related protein [K06861; EC 7.5.2.5]
  Krodi_0385: ABC transporter related protein [K06861; EC 7.5.2.5]
  Krodi_1258: protein of unknown function DUF214 [K09811]
  Krodi_2091: ABC transporter related protein [K09812]
  Krodi_0051: ABC transporter related protein [K11085; EC 7.5.2.6]
  Krodi_2570: ABC transporter related protein [K18889]
  Krodi_0173: ABC transporter related protein [K18890]

This pathway is ABC transporters - Dokdonia sp. 4H-3-7-5.
KEGG pathway kdi02010
Class: Environmental Information Processing > Membrane transport
